Acetoin degradation in Thermotomaculum hydrothermale

Class: Ketone degradation. Proteins placed by automatic annotation (unreviewed entries).

Other members. Genes: acuC (TTHT_1080, A0A7R6PN26)
